One subsystem of AGORA2 Alloprevotella rava F0323, a genome-scale metabolic model of Alloprevotella rava F0323, version 2.01: 21 reactions and 19 genes.

reaction | equation | compartment | EC | gene rule | PMID
Enolase | D-Glycerate 2-phosphate <=> H2O + Phosphoenolpyruvate | cytosol | 4.2.1.11 | HMPREF9332_RS03900 | -
Pyruvate Kinase | ADP + H+ + Phosphoenolpyruvate => ATP + Pyruvate | cytosol | 2.7.1.40 | HMPREF9332_RS07020 | -
Pyruvate,phosphate dikinase. | ATP + phosphate + Pyruvate => AMP + H+ + Phosphoenolpyruvate + Diphosphate | cytosol | 2.7.9.1 | HMPREF9332_RS00750 | -
phosphoenolpyruvate synthase | ATP + H2O + Pyruvate => AMP + 2 H+ + Phosphoenolpyruvate + phosphate | cytosol | 2.7.9.2 | HMPREF9332_RS00475 | -
aldose 1-epimerase (glucose), reversible | beta D-glucose <=> D-glucose | cytosol | 5.1.3.3 | HMPREF9332_RS01100 | -
Hexokinase (D-Glucose:ATP) | ATP + D-glucose => ADP + D-Glucose 6-phosphate + H+ | cytosol | 2.7.1.1, 2.7.1.2 | HMPREF9332_RS01940 | -
alpha-D-Glucose 6-phosphate ketol-isomerase | D-Glucose 6-phosphate <=> beta-D-glucose 6-phosphate | cytosol | 5.3.1.9 | HMPREF9332_RS02760 | -
beta-D-Glucose 6-phosphate ketol-isomerase | beta-D-glucose 6-phosphate <=> D-Fructose 6-phosphate | cytosol | 5.3.1.9 | HMPREF9332_RS02760 | -
Phosphofructokinase | ATP + D-Fructose 6-phosphate => ADP + D-Fructose 1,6-bisphosphate + H+ | cytosol | 2.7.1.11 | HMPREF9332_RS00855 | -
Fructose-Bisphosphate Aldolase | D-Fructose 1,6-bisphosphate <=> Dihydroxyacetone phosphate + Glyceraldehyde 3-phosphate | cytosol | 4.1.2.13 | HMPREF9332_RS01895 | -
Triose-Phosphate Isomerase | Dihydroxyacetone phosphate <=> Glyceraldehyde 3-phosphate | cytosol | 5.3.1.1 | HMPREF9332_RS00690 or HMPREF9332_RS00685 | -
Glyceraldehyde-3-Phosphate Dehydrogenase | Glyceraldehyde 3-phosphate + NAD+ + phosphate <=> 3-Phospho-D-glyceroyl phosphate + H+ + NADH | cytosol | 1.2.1.12, 1.2.1.59 | HMPREF9332_RS08605 | -
Phosphoglycerate Kinase | 3-Phospho-D-glycerate + ATP <=> 3-Phospho-D-glyceroyl phosphate + ADP | cytosol | 2.7.2.3 | HMPREF9332_RS08950 | -
Fructose-Bisphosphatase | D-Fructose 1,6-bisphosphate + H2O => D-Fructose 6-phosphate + phosphate | cytosol | 3.1.3.11 | HMPREF9332_RS01335 | -
Glucose-6-Phosphate Isomerase | D-Glucose 6-phosphate <=> D-Fructose 6-phosphate | cytosol | 5.3.1.9 | HMPREF9332_RS02760 | -
phosphoglucomutase | beta D-Glucose 1-phosphate <=> beta-D-glucose 6-phosphate | cytosol | 5.4.2.2 | HMPREF9332_RS00280 or HMPREF9332_RS02755 | -
Phosphoglucomutase | D-Glucose 1-phosphate <=> D-Glucose 6-phosphate | cytosol | 5.4.2.2, 5.4.2.5, 5.4.2.8 | HMPREF9332_RS01420 | -
ATPD-glucose 6-phosphotransferase | ATP + beta D-glucose => ADP + beta-D-glucose 6-phosphate + H+ | cytosol | 2.7.1.1 | HMPREF9332_RS01940 | -
pyruvate dehydrogenase (dihydrolipoamide dehydrogenase) | dihydrolipoamide + NAD+ => H+ + lipoamide + NADH | cytosol | 1.8.1.4 | HMPREF9332_RS00980 | -
Phosphofructokinase | ATP + D-Tagatose 6-phosphate => ADP + H+ + D-Tagatose 1,6-biphosphate | cytosol | 2.7.1.11 | HMPREF9332_RS00855 | -
Phosphoglycerate Mutase | D-Glycerate 2-phosphate <=> 3-Phospho-D-glycerate | cytosol | 5.4.2.1, 5.4.2.11, 5.4.2.12 | HMPREF9332_RS06730 | -

Genes: HMPREF9332_RS03900, HMPREF9332_RS01895, HMPREF9332_RS01335, HMPREF9332_RS02760, HMPREF9332_RS01100, HMPREF9332_RS08605, HMPREF9332_RS01940, HMPREF9332_RS00980, HMPREF9332_RS00855, HMPREF9332_RS08950, HMPREF9332_RS06730, HMPREF9332_RS01420, HMPREF9332_RS00280, HMPREF9332_RS02755, HMPREF9332_RS00750, HMPREF9332_RS00475, HMPREF9332_RS07020, HMPREF9332_RS00690, HMPREF9332_RS00685

Subsystem: Glycolysis/gluconeogenesis